Glycine biosynthesis in Salipiger aestuarii

Class: Amino-acid biosynthesis. Proteins placed by automatic annotation (unreviewed entries).

Sub-pathway: glycine from L-serine
Step 1 of 1: glycine hydroxymethyltransferase (EC 2.1.2.1). Genes: glyA (ATI53_1005102, A0A327YIN4)
  (6R)-5,10-methylene-5,6,7,8-tetrahydrofolate + glycine + H2O = (6S)-5,6,7,8-tetrahydrofolate + L-serine [RHEA:15481]
